MapMan bin: Cell cycle organisation > mitosis and meiosis > chromatin condensation > condensin I complex > component CAP-D2A
Species: Anthoceros agrestis
Database: MapMan bin assignment (PLAZA 5.0)
Identifier: 13.3.1.2.1
Parent bin: Cell cycle organisation > mitosis and meiosis > chromatin condensation > condensin I complex

Genes assigned to this bin (1):
- AagrBONN_evm.TU.Sc2ySwM_362.2771
